A KEGG organism pathway
Organism: Eptesicus fuscus (big brown bat) (Eukaryotes > Animals > Mammals > Chiroptera)
The steps and any description are KEGG's general ones. This genome's genes are matched to them by orthology.

[Interactions and regulation (reference wiring, genes placed by orthology)]
NOS1 is linked to GUCY1A1 group (GUCY1A1, GUCY1A2, GUCY1B1, 103295621 [GUCY1B]) and HRAS/KRAS/NRAS via Nitric oxide.
HRAS/KRAS/NRAS activates BRAF/RAF1/ARAF.
BRAF/RAF1/ARAF activates MAP2K1/MAP2K2.
MAP2K1/MAP2K2 activates MAPK1/MAPK3.
MAPK1/MAPK3 activates PLA2G4D group (PLA2G4D, PLA2G4E, PLA2G4F, PLA2G4A).
PLA2G4D group is linked to PRKCA/PRKCB/PRKCG via Arachidonate.
PRKCA/PRKCB/PRKCG is linked to CACNA1A via Calcium cation.
CACNA1A is linked to Calcium cation via PRKCA/PRKCB/PRKCG.
GUCY1A1 group is linked to PRKG1/PRKG2 via 3',5'-Cyclic GMP.
PRKG1/PRKG2 activates PPP1R17.
PPP1R17 inhibits PPP2R1B group (PPP2R1B, PPP2R1A, PPP2CB, 103286718 [PPP2C]).
PPP2R1B group inhibits MAP2K1/MAP2K2, MAPK1/MAPK3 and PRKCA/PRKCB/PRKCG.
GRID2 is linked to L-Glutamate (relation type not given).
GRM1 is linked to L-Glutamate (relation type not given).
GRM1 activates GNA12 group (GNA12, GNAO1, GNAZ, GNAI3, GNAI1, GNAI2, GNAS, GNA13, 103285922 [GNAS]) and GNA11/129147180 [GNAQ].
GNA11/129147180 [GNAQ] activates PLCB1 group (PLCB1, PLCB4, PLCB2, PLCB3).
PLCB1 group is linked to PRKCA/PRKCB/PRKCG via Diacylglycerol.
PLCB1 group is linked to ITPR1/ITPR2/ITPR3 via D-myo-Inositol 1,4,5-trisphosphate.
GNA12 group activates PLA2G4D group.
GRIA1/GRIA2/GRIA3 is linked to L-Glutamate (relation type not given).
GRIA1/GRIA2/GRIA3 activates LYN.
LYN activates PRKCA/PRKCB/PRKCG.
RYR1 is linked to Calcium cation and CACNA1A via PRKCA/PRKCB/PRKCG.
CRH activates CRHR1.
CRHR1 activates GNA12 group.
IGF1 activates IGF1R.
IGF1R activates GNA12 group.

[Genes]
PRKCA (103293119): protein kinase C alpha type isoform X1 [K02677; EC 2.7.11.13]
HRAS (103302548): GTPase HRas isoform X1 [K02833]
PPP2R1B (103293769): serine/threonine-protein phosphatase 2A 65 kDa regulatory subunit A beta isoform isoform X1 [K03456]
PPP2R1A (103304255): serine/threonine-protein phosphatase 2A 65 kDa regulatory subunit A alpha isoform [K03456]
CACNA1A (103301061): voltage-dependent P/Q-type calcium channel subunit alpha-1A isoform X1 [K04344]
GNA12 (103299196): guanine nucleotide-binding protein subunit alpha-12 [K04346]
BRAF (103294085): serine/threonine-protein kinase B-raf isoform X2 [K04365; EC 2.7.11.1]
RAF1 (103295757): RAF proto-oncogene serine/threonine-protein kinase isoform X1 [K04366; EC 2.7.11.1]
MAP2K1 (103283794): dual specificity mitogen-activated protein kinase kinase 1 isoform X2 [K04368; EC 2.7.12.2]
MAP2K2 (103294231): dual specificity mitogen-activated protein kinase kinase 2 [K04369; EC 2.7.12.2]
MAPK1 (103287001): mitogen-activated protein kinase 1 isoform X1 [K04371; EC 2.7.11.24]
MAPK3 (103296283): mitogen-activated protein kinase 3 [K04371; EC 2.7.11.24]
103286718: serine/threonine-protein phosphatase 2A catalytic subunit alpha isoform isoform X1 [K04382; EC 3.1.3.16]
PPP2CB (103290347): serine/threonine-protein phosphatase 2A catalytic subunit beta isoform isoform X1 [K04382; EC 3.1.3.16]
GNAO1 (103295848): guanine nucleotide-binding protein G(o) subunit alpha isoform X3 [K04534]
GNAZ (103300326): guanine nucleotide-binding protein G(z) subunit alpha [K04535]
CRHR1 (103293166): corticotropin-releasing factor receptor 1 [K04578]
GRM1 (103303960): metabotropic glutamate receptor 1 [K04603]
GNAI3 (103291154): guanine nucleotide-binding protein G(i) subunit alpha-3 [K04630]
GNAI1 (103293295): guanine nucleotide-binding protein G(i) subunit alpha-1 isoform X1 [K04630]
GNAI2 (103298642): guanine nucleotide-binding protein G(i) subunit alpha-2 [K04630]
GNAS (103285782): guanine nucleotide-binding protein G(s) subunit alpha isoform X4 [K04632]
103285922: neuroendocrine secretory protein 55-like [K04632]
129147180: guanine nucleotide-binding protein G(q) subunit alpha [K04634]
GNA11 (103294255): guanine nucleotide-binding protein subunit alpha-11 isoform X1 [K04635]
GNA13 (103293115): guanine nucleotide-binding protein subunit alpha-13 [K04639]
ITPR1 (103300420): inositol 1,4,5-trisphosphate receptor type 1 [K04958]
ITPR2 (103285158): inositol 1,4,5-trisphosphate receptor type 2 [K04959]
ITPR3 (103303043): inositol 1,4,5-trisphosphate receptor type 3 [K04960]
RYR1 (103284712): ryanodine receptor 1 isoform X1 [K04961]
IGF1R (103301950): insulin-like growth factor 1 receptor [K05087; EC 2.7.10.1]
GRIA1 (103295775): glutamate receptor 1 [K05197]
GRIA2 (103288753): glutamate receptor 2 [K05198]
GRIA3 (103299296): glutamate receptor 3 [K05199]
GRID2 (103287849): glutamate receptor delta-2 subunit [K05207]
CRH (103293970): corticoliberin isoform X2 [K05256]
IGF1 (103288953): insulin-like growth factor I isoform X1 [K05459]
LYN (103287627): tyrosine-protein kinase Lyn isoform X1 [K05854; EC 2.7.10.2]
PLCB1 (103285666): 1-phosphatidylinositol 4,5-bisphosphate phosphodiesterase beta-1 [K05858; EC 3.1.4.11]
PLCB4 (103285667): 1-phosphatidylinositol 4,5-bisphosphate phosphodiesterase beta-4 [K05858; EC 3.1.4.11]
PLCB2 (103287505): LOW QUALITY PROTEIN: 1-phosphatidylinositol 4,5-bisphosphate phosphodiesterase beta-2 [K05858; EC 3.1.4.11]
PLCB3 (103302044): 1-phosphatidylinositol 4,5-bisphosphate phosphodiesterase beta-3 [K05858; EC 3.1.4.11]
PRKG1 (103296371): cGMP-dependent protein kinase 1 isoform X1 [K07376; EC 2.7.11.12]
KRAS (103285154): GTPase KRas isoform X1 [K07827]
NRAS (103291212): GTPase NRas [K07828]
PPP1R17 (103291435): protein phosphatase 1 regulatory subunit 17 isoform X1 [K08067]
ARAF (103296401): serine/threonine-protein kinase A-Raf [K08845; EC 2.7.11.1]
GUCY1A1 (103288856): guanylate cyclase soluble subunit alpha-1 isoform X1 [K12318; EC 4.6.1.2]
GUCY1A2 (103299252): guanylate cyclase soluble subunit alpha-2 [K12318; EC 4.6.1.2]
GUCY1B1 (103288840): guanylate cyclase soluble subunit beta-1 [K12319; EC 4.6.1.2]
103295621: guanylate cyclase soluble subunit beta-2-like [K12319; EC 4.6.1.2]
NOS1 (103287084): nitric oxide synthase, brain isoform X2 [K13240; EC 1.14.13.39]
PLA2G4D (103287344): cytosolic phospholipase A2 delta [K16342; EC 3.1.1.4]
PLA2G4E (103287517): cytosolic phospholipase A2 epsilon [K16342; EC 3.1.1.4]
PLA2G4F (103287518): cytosolic phospholipase A2 zeta [K16342; EC 3.1.1.4]
PLA2G4A (103290127): cytosolic phospholipase A2 [K16342; EC 3.1.1.4]
PRKG2 (103287900): cGMP-dependent protein kinase 2 isoform X1 [K19477; EC 2.7.11.12]
PRKCB (103296210): protein kinase C beta type isoform X1 [K19662; EC 2.7.11.13]
PRKCG (103303678): protein kinase C gamma type [K19663; EC 2.7.11.13]

The pathway described above: Long-term depression - Eptesicus fuscus (big brown bat)
KEGG pathway efus04730
Class: Organismal Systems > Nervous system

Cerebellar long-term depression (LTD), thought to be a molecular and cellular basis for cerebellar learning, is a process involving a decrease in the synaptic strength between parallel fiber (PF) and Purkinje cells (PCs) induced by the conjunctive activation of PFs and climbing fiber (CF). Multiple signal transduction pathways have been shown to be involved in this process. Activation of PFs terminating on spines in dendritic branchlets leads to glutamate release and activation of both AMPA and mGluRs. Activation of CFs, which make multiple synaptic contacts on proximal dendrites, also via AMPA receptors, opens voltage-gated calcium channels (VGCCs) and causes a generalized influx of calcium. These cellular signals, generated from two different synaptic origins, trigger a cascade of events culminating in a phosphorylation-dependent, long-term reduction in AMPA receptor sensitivity at the PF-PC synapse. This may take place either through receptor internalization and/or through receptor desensitization.
